L-serine biosynthesis in Epilithonimonas mollis

Class: Amino-acid biosynthesis. Proteins placed by automatic annotation (unreviewed entries).

Sub-pathway: L-serine from 3-phospho-D-glycerate
Step 2 of 3: phosphoserine transaminase (EC 2.6.1.52). Genes: serC (SAMN05444371_3052, A0A1M6U0G7)
  O-phospho-L-serine + 2-oxoglutarate = 3-phosphooxypyruvate + L-glutamate [RHEA:14329]
  4-(phosphooxy)-L-threonine + 2-oxoglutarate = (R)-3-hydroxy-2-oxo-4-phosphooxybutanoate + L-glutamate [RHEA:16573]
